MapMan bin: Vesicle trafficking > post-Golgi trafficking > vesicle tethering > HOPS/CORVET tethering complexes > component VPS16/VCL1
Species: Vanilla planifolia
Database: MapMan bin assignment (PLAZA 5.0)
Identifier: 22.3.4.9.2
Parent bin: Vesicle trafficking > post-Golgi trafficking > vesicle tethering > HOPS/CORVET tethering complexes

Genes assigned to this bin (2):
- HPP92_024256
- HPP92_024264
